One subsystem of EMBL GEMs Moritella viscosa, a genome-scale metabolic model of Moritella viscosa: 13 reactions and 18 genes.
The model file names no subsystems; reactions are grouped by the subsystem or pathway that their identifiers have in BiGG, VMH, KEGG or MetaCyc, so a group may be only a fragment of its pathway.

1. Oxoglutarate dehydrogenase (dihydrolipoamide S-succinyltransferase), EC 2.3.1.61
   CoA + S Succinyldihydrolipoamide => Succinyl-CoA + Dihydrolipoamide  (cytosol)

2. Succinyl-CoA synthetase (ADP-forming), EC 6.2.1.5
   ATP + CoA + Succinate <=> ADP + Phosphate + Succinyl-CoA  (cytosol)
   Genes: sucC [WP_045110232_1] and sucD [WP_045110233_1]

3. Fumarate reductase
   Fumarate + Menaquinol 8 => Menaquinone 8 + Succinate  (cytosol)
   Genes: frdA [WP_045109673_1] and BT797_RS04730 [WP_045109674_1] and BT797_RS04735 [WP_045109675_1] and frdD [WP_045109676_1]

4. Fumarate reductase, EC 1.3.99.1
   2-Demethylmenaquinol 8 + Fumarate => 2-Demethylmenaquinone 8 + Succinate  (cytosol)
   Genes: frdA [WP_045109673_1] and BT797_RS04730 [WP_045109674_1] and BT797_RS04735 [WP_045109675_1] and frdD [WP_045109676_1]

5. Fumarase, EC 4.2.1.2
   Fumarate + H2O <=> L-Malate  (cytosol)
   Genes: WP_045111482.1

6. Malate dehydrogenase, EC 1.1.1.37
   L-Malate + NAD+ <=> H+ + NADH + Oxaloacetate  (cytosol)
   Genes: WP_045112002.1

7. Citrate synthase, EC 2.3.3.3
   Acetyl-CoA + H2O + Oxaloacetate => Citrate + CoA + H+  (cytosol)
   Genes: BT797_RS07655 [WP_045110225_1]

8. Aconitase, EC 4.2.1.3
   Citrate <=> Isocitrate  (cytosol)
   Genes: acnB [WP_045112095_1]

9. Aconitase (half-reaction B, Isocitrate hydro-lyase), EC 4.2.1.3
   Cis-Aconitate + H2O <=> Isocitrate  (cytosol)
   Genes: acnB [WP_045112095_1]

10. Isocitrate dehydrogenase (NADP), EC 1.1.1.42
   Isocitrate + NADP+ <=> 2-Oxoglutarate + CO2 + NADPH  (cytosol)
   Genes: BT797_RS07815 [WP_045111296_1]

11. 2-Oxogluterate dehydrogenase, EC 2.3.1.61
   2-Oxoglutarate + CoA + NAD+ => CO2 + NADH + Succinyl-CoA  (cytosol)
   Genes: sucA [WP_045110230_1] and odhB [WP_045110231_1] and lpdA [WP_045112097_1]

12. Aconitase (half-reaction A, Citrate hydro-lyase), EC 4.2.1.3
   Citrate <=> Cis-Aconitate + H2O  (cytosol)
   Genes: acnB [WP_045112095_1]

13. Succinate dehydrogenase, EC 1.3.5.1
   FADH2 + Fumarate => FAD + Succinate  (cytosol)
   Genes: sdhC [WP_045110226_1] and sdhD [WP_045110227_1] and sdhA [WP_045110228_1] and BT797_RS07675 [WP_045110229_1]

Genes: acnB, sucA, odhB, lpdA, BT797_RS07655, frdA, BT797_RS04730, BT797_RS04735, frdD, WP_045111482.1, BT797_RS07815, WP_045112002.1, sdhC, sdhD, sdhA, BT797_RS07675, sucC, sucD

Subsystem: Citric Acid Cycle